Organism: Arabidopsis thaliana
Source: MapMan bin assignment (Mercator4 X4, Ensembl Plants 39)

Outer ring (8):
AT3G56900, GLE1, SAR3, AT3G14120, HOS1, SAR1, AT4G30840, AT2G05120

Inner ring (2):
EMB3142, AT4G38760

Linker subcomplex (2):
AT3G57350, MOS7

Transmembrane ring (2):
- EMB3012 (embryo defective 3012)
- AT1G73240 (nucleoporin protein Ndc1-Nup protein)

Basket (4):
AT1G52380, NUP1, NUA, AT3G15970

Central subcomplex (6):
- AT1G10390 (Nucleoporin autopeptidase)
- AT1G59660 (Nucleoporin autopeptidase)
- AT1G24310 (nuclear pore complex protein)
- EMB2766 (structural constituent of nuclear pore)
- AT3G16310 (mitotic phosphoprotein N' end (MPPN) family protein)
- AT4G37130 (hydroxyproline-rich glycoprotein family protein)

Cytoplasmic filaments (2):
AT1G75340 LNO1

MapMan bin: Protein translocation > nucleus > nucleocytoplasmic transport > nuclear pore complex (NPC)
Identifier: 23.5.1.1
Parent bin: Protein translocation > nucleus > nucleocytoplasmic transport
Child terms with annotated genes: Protein translocation > nucleus > nucleocytoplasmic transport > nuclear pore complex (NPC) > outer ring (8); Protein translocation > nucleus > nucleocytoplasmic transport > nuclear pore complex (NPC) > inner ring (2); Protein translocation > nucleus > nucleocytoplasmic transport > nuclear pore complex (NPC) > linker subcomplex (2); Protein translocation > nucleus > nucleocytoplasmic transport > nuclear pore complex (NPC) > transmembrane ring (2); Protein translocation > nucleus > nucleocytoplasmic transport > nuclear pore complex (NPC) > nuclear basket (4); Protein translocation > nucleus > nucleocytoplasmic transport > nuclear pore complex (NPC) > central subcomplex (6); Protein translocation > nucleus > nucleocytoplasmic transport > nuclear pore complex (NPC) > cytoplasmic filaments (2)
